Cobalamin transport and metabolism - Devosia neptuniae
KEGG pathway dnp04980
Organism: Devosia neptuniae (Prokaryotes > Bacteria > Alphaproteobacteria > Devosia)
Derived from the reference map by orthology, which does not show that the pathway is active here.
Class: Organismal Systems > Digestive system

Interactions and regulation (reference wiring, genes placed by orthology):
- N8A98_10960 [MMAB] activates Cob(II)alamin by binding.
- Cobamide coenzyme activates scpA.

Genes:
- N8A98_10960: cob(I)yrinic acid a,c-diamide adenosyltransferase [K00798; EC 2.5.1.17]
- scpA (N8A98_13515): methylmalonyl-CoA mutase [K01847; EC 5.4.99.2]
- metH (N8A98_19060): methionine synthase [K00548; EC 2.1.1.13]
